Mitochondrial fatty acid beta-oxidation in Phocoena sinus

Class: Lipid metabolism. Proteins placed by automatic annotation (unreviewed entries).

Member: medium-chain acyl-CoA dehydrogenase (EC 1.3.8.7). Genes: ACADM (A0A8C9AX65)
  hexanoyl-CoA + oxidized [electron-transfer flavoprotein] + H(+) = (2E)-hexenoyl-CoA + reduced [electron-transfer flavoprotein] [RHEA:43464]
  oxidized [electron-transfer flavoprotein] + hexadecanoyl-CoA + H(+) = (2E)-hexadecenoyl-CoA + reduced [electron-transfer flavoprotein] [RHEA:43448]
  tetradecanoyl-CoA + oxidized [electron-transfer flavoprotein] + H(+) = (2E)-tetradecenoyl-CoA + reduced [electron-transfer flavoprotein] [RHEA:47316]
  dodecanoyl-CoA + oxidized [electron-transfer flavoprotein] + H(+) = (2E)-dodecenoyl-CoA + reduced [electron-transfer flavoprotein] [RHEA:47296]
  a medium-chain 2,3-saturated fatty acyl-CoA + oxidized [electron-transfer flavoprotein] + H(+) = a medium-chain (2E)-enoyl-CoA + reduced [electron-transfer flavoprotein] [RHEA:14477]
  pentanoyl-CoA + oxidized [electron-transfer flavoprotein] + H(+) = (2E)-pentenoyl-CoA + reduced [electron-transfer flavoprotein] [RHEA:43456]
  decanoyl-CoA + oxidized [electron-transfer flavoprotein] + H(+) = (2E)-decenoyl-CoA + reduced [electron-transfer flavoprotein] [RHEA:48176]
  octanoyl-CoA + oxidized [electron-transfer flavoprotein] + H(+) = (2E)-octenoyl-CoA + reduced [electron-transfer flavoprotein] [RHEA:48180]
Member: long-chain-acyl-CoA dehydrogenase (EC 1.3.8.8). Genes: ACADL (A0A8C9E8C4)
  hexanoyl-CoA + oxidized [electron-transfer flavoprotein] + H(+) = (2E)-hexenoyl-CoA + reduced [electron-transfer flavoprotein] [RHEA:43464]
  oxidized [electron-transfer flavoprotein] + hexadecanoyl-CoA + H(+) = (2E)-hexadecenoyl-CoA + reduced [electron-transfer flavoprotein] [RHEA:43448]
  tetradecanoyl-CoA + oxidized [electron-transfer flavoprotein] + H(+) = (2E)-tetradecenoyl-CoA + reduced [electron-transfer flavoprotein] [RHEA:47316]
  dodecanoyl-CoA + oxidized [electron-transfer flavoprotein] + H(+) = (2E)-dodecenoyl-CoA + reduced [electron-transfer flavoprotein] [RHEA:47296]
  decanoyl-CoA + oxidized [electron-transfer flavoprotein] + H(+) = (2E)-decenoyl-CoA + reduced [electron-transfer flavoprotein] [RHEA:48176]
  octanoyl-CoA + oxidized [electron-transfer flavoprotein] + H(+) = (2E)-octenoyl-CoA + reduced [electron-transfer flavoprotein] [RHEA:48180]
  eicosanoyl-CoA + oxidized [electron-transfer flavoprotein] + H(+) = (2E)-eicosenoyl-CoA + reduced [electron-transfer flavoprotein] [RHEA:47236]
  octadecanoyl-CoA + oxidized [electron-transfer flavoprotein] + H(+) = (2E)-octadecenoyl-CoA + reduced [electron-transfer flavoprotein] [RHEA:47240]
  a long-chain 2,3-saturated fatty acyl-CoA + oxidized [electron-transfer flavoprotein] + H(+) = a long-chain (2E)-enoyl-CoA + reduced [electron-transfer flavoprotein] [RHEA:17721]
  oxidized [electron-transfer flavoprotein] + (9Z)-octadecenoyl-CoA + H(+) = (2E,9Z)-octadecadienoyl-CoA + reduced [electron-transfer flavoprotein] [RHEA:47300]
  (5Z)-tetradecenoyl-CoA + oxidized [electron-transfer flavoprotein] + H(+) = (2E,5Z)-tetradecadienoyl-CoA + reduced [electron-transfer flavoprotein] [RHEA:47448]
  docosanoyl-CoA + oxidized [electron-transfer flavoprotein] + H(+) = (2E)-docosenoyl-CoA + reduced [electron-transfer flavoprotein] [RHEA:47228]
  tetracosanoyl-CoA + oxidized [electron-transfer flavoprotein] + H(+) = (2E)-tetracosenoyl-CoA + reduced [electron-transfer flavoprotein] [RHEA:47232]
Member: medium-chain acyl-CoA dehydrogenase (EC 1.3.8.7). Genes: ACADM (A0A8C9AX56)
  hexanoyl-CoA + oxidized [electron-transfer flavoprotein] + H(+) = (2E)-hexenoyl-CoA + reduced [electron-transfer flavoprotein] [RHEA:43464]
  tetradecanoyl-CoA + oxidized [electron-transfer flavoprotein] + H(+) = (2E)-tetradecenoyl-CoA + reduced [electron-transfer flavoprotein] [RHEA:47316]
  oxidized [electron-transfer flavoprotein] + hexadecanoyl-CoA + H(+) = (2E)-hexadecenoyl-CoA + reduced [electron-transfer flavoprotein] [RHEA:43448]
  dodecanoyl-CoA + oxidized [electron-transfer flavoprotein] + H(+) = (2E)-dodecenoyl-CoA + reduced [electron-transfer flavoprotein] [RHEA:47296]
  a medium-chain 2,3-saturated fatty acyl-CoA + oxidized [electron-transfer flavoprotein] + H(+) = a medium-chain (2E)-enoyl-CoA + reduced [electron-transfer flavoprotein] [RHEA:14477]
  pentanoyl-CoA + oxidized [electron-transfer flavoprotein] + H(+) = (2E)-pentenoyl-CoA + reduced [electron-transfer flavoprotein] [RHEA:43456]
  decanoyl-CoA + oxidized [electron-transfer flavoprotein] + H(+) = (2E)-decenoyl-CoA + reduced [electron-transfer flavoprotein] [RHEA:48176]
  octanoyl-CoA + oxidized [electron-transfer flavoprotein] + H(+) = (2E)-octenoyl-CoA + reduced [electron-transfer flavoprotein] [RHEA:48180]
